Organism: Crocosphaera subtropica ATCC 51142. Proteins placed by automatic annotation (unreviewed entries).

Member: hydroxymethylbilane synthase (EC 2.5.1.61). Genes: hemC (cce_4378, B1WTL1)
  4 porphobilinogen + H2O = hydroxymethylbilane + 4 NH4(+) [RHEA:13185]
Member: magnesium chelatase (EC 6.6.1.1). Genes: chlD (cce_1074, B1WTV8), chlI (cce_0199, B1X049)
  protoporphyrin IX + Mg(2+) + ATP + H2O = Mg-protoporphyrin IX + ADP + phosphate + 3 H(+) [RHEA:13961]
Other members. Genes: por (cce_0320, B1X130)

Pathway: chlorophyll biosynthesis (porphyrin-containing compound metabolism) in Crocosphaera subtropica ATCC 51142.
